Alanine and aspartate metabolism in Haemophilus sputorum HK 2154
Subsystem of AGORA2 Haemophilus sputorum HK 2154, a genome-scale metabolic model of Haemophilus sputorum HK 2154, version 2.01. It holds 8 reactions and 8 genes.
Reactions are grouped by the subsystem they have in other AGORA2 strains.

1. Alanine Racemase (ALAR), EC 5.1.1.1
   L-alanine <-> D-alanine  (cytoplasm)
   Genes: 1078483.3.1631.peg
   Rhea 20252; KEGG R00401; MetaNetX MNXR95693

2. D-alanine--D-alanine ligase (EC 6.3.2.4) (ALAALA)
   2 D-alanine + ATP -> ADP + D-Alanyl-D-alanine + H+ + phosphate  (cytoplasm)
   MetaNetX MNXR614

3. Argininosuccinate Lyase (ARGSL), EC 4.3.2.1
   N(omega)-(L-Arginino)succinate <-> L-arginine + Fumarate  (cytoplasm)
   Genes: 1078483.3.1304_26.peg or 1078483.3.635_25.peg
   Rhea 24023; KEGG R01086; MetaNetX MNXR95948

4. Argininosuccinate Synthase (ARGSS), EC 6.3.4.5
   L-aspartate + ATP + L-citrulline -> AMP + N(omega)-(L-Arginino)succinate + H+ + Diphosphate  (cytoplasm)
   Genes: 1078483.3.113_23.peg
   Rhea 10935; KEGG R01954; MetaNetX MNXR95949

5. asparagine synthetase (ASNS2), EC 6.3.1.1
   L-aspartate + ATP + Ammonium -> AMP + L-asparagine + H+ + Diphosphate  (cytoplasm)
   Genes: 1078483.3.1390.peg
   MetaNetX MNXR81756

6. L-Asparagine Amidohydrolase / Cyanoamino Acid Metabolism / Nitrogen Metabolism Ec:3.5.1.1 Ec:3.5.1.38 (r0127)
   L-asparagine + H2O -> L-aspartate + Ammonium  (cytoplasm)
   Genes: 1078483.3.762_15.peg
   MetaNetX MNXR81754

7. L-aspartase (ASPT), EC 4.3.1.1
   L-aspartate -> Fumarate + Ammonium  (cytoplasm)
   Genes: aspA or aspA
   Rhea 16604; KEGG R00490; MetaNetX MNXR96099

8. Aspartate Transaminase (ASPTA), EC 2.6.1.1
   2-Oxoglutarate + L-aspartate <-> L-glutamate + Oxaloacetate  (cytoplasm)
   Genes: 1078483.3.764.peg
   Rhea 21827; KEGG R00355; MetaNetX MNXR96079